O-Antigen nucleotide sugar biosynthesis - Methanocaldococcus jannaschii
KEGG pathway mja00541
Organism: Methanocaldococcus jannaschii (Prokaryotes > Archaea > Methanobacteriota > Methanocaldococcus)
Genes are placed on KEGG's reference pathway by orthology. The organism may not use every step.
Class: Metabolism > Glycan biosynthesis and metabolism

UDP-ManNAcA biosynthesis, UDP-GlcNAc => UDP-ManNAcA (module M01014, complete in this genome)
1. UDP-N-acetyl-alpha-D-glucosamine <=> UDP-N-acetyl-D-mannosamine (R00420, EC 5.1.3.14). Catalysed by UDP-N-acetylglucosamine 2-epimerase (non-hydrolysing): MJ_1504.
2. UDP-N-acetyl-D-mannosamine => UDP-N-acetyl-D-mannosaminouronate. UDP-N-acetyl-D-mannosamine + 2 NAD+ + H2O <=> UDP-N-acetyl-D-mannosaminouronate + 2 NADH + 2 H+ (R03317, EC 1.1.1.336). Catalysed by UDP-N-acetyl-D-mannosaminuronic acid dehydrogenase: MJ_0428.

Further reactions
* UDP-glucose => UDP-glucuronate. UDP-glucose + H2O + 2 NAD+ <=> UDP-glucuronate + 2 NADH + 2 H+ (R00286, EC 1.1.1.22). Catalysed by UDPglucose 6-dehydrogenase: MJ_1054.
* Sedoheptulose 7-phosphate <=> D-glycero-beta-D-manno-Heptose 7-phosphate (R05645, EC 5.3.1.28). Catalysed by D-sedoheptulose 7-phosphate isomerase: MJ_1335.
* D-Glucose 1-phosphate => dTDP-glucose. dTTP + D-Glucose 1-phosphate <=> Diphosphate + dTDP-glucose (R02328, EC 2.7.7.24). Catalysed by UDP-N-acetylglucosamine diphosphorylase / glucose-1-phosphate thymidylyltransferase / UDP-N-acetylgalactosamine diphosphorylase / glucosamine-1-phosphate N-acetyltransferase / galactosamine-1-phosphate N-acetyltransferase: MJ_1101.
* Sedoheptulose 7-phosphate <=> D-glycero-alpha-D-manno-Heptose 7-phosphate (R09769, EC 5.3.1.28). Catalysed by D-sedoheptulose 7-phosphate isomerase: MJ_1335.
* D-Glucose 1-phosphate <=> UDP-glucose. UTP + D-Glucose 1-phosphate <=> Diphosphate + UDP-glucose (R00289, EC 2.7.7.9). Catalysed by UTP--glucose-1-phosphate uridylyltransferase: MJ_1334.
* N-Acetyl-alpha-D-glucosamine 1-phosphate => UDP-N-acetyl-alpha-D-glucosamine. UTP + N-Acetyl-alpha-D-glucosamine 1-phosphate <=> Diphosphate + UDP-N-acetyl-alpha-D-glucosamine (R00416, EC 2.7.7.23). Catalysed by UDP-N-acetylglucosamine diphosphorylase / glucose-1-phosphate thymidylyltransferase / UDP-N-acetylgalactosamine diphosphorylase / glucosamine-1-phosphate N-acetyltransferase / galactosamine-1-phosphate N-acetyltransferase: MJ_1101.

Compounds on the reference map, across all species
UDP-glucose; UDP-N-acetyl-alpha-D-glucosamine; GDP-mannose; D-Glucose 1-phosphate; CMP-N-acetylneuraminate; UDP-glucuronate; D-Ribulose 5-phosphate; UDP-N-acetyl-D-galactosamine; N-Acetylneuraminate; D-Mannose 6-phosphate; GDP-L-fucose; CDP-glucose; D-Mannose 1-phosphate; N-Acetyl-D-mannosamine; dTDP-4-dehydro-beta-L-rhamnose; dTDP-glucose; Ferricytochrome b5; Ferrocytochrome b5; D-Arabinose 5-phosphate; UDP-N-acetyl-D-mannosamine; 3-Deoxy-D-manno-octulosonate; CDP-4-dehydro-6-deoxy-D-glucose; GDP-4-dehydro-6-deoxy-D-mannose; CDP-abequose; UDP-L-rhamnose; UDP-L-iduronate; GDP-6-deoxy-D-talose; GDP-6-deoxy-D-mannose; dTDP-6-deoxy-beta-L-talose; dTDP-L-rhamnose; N-Glycoloyl-neuraminate; CDP-3,6-dideoxy-D-glucose; CDP-3,6-dideoxy-D-mannose; CMP-N-glycoloylneuraminate; UDP-4-dehydro-6-deoxy-D-glucose; CMP-3-deoxy-D-manno-octulosonate; N-Acetyl-D-mannosamine 6-phosphate; dTDP-4-amino-4,6-dideoxy-D-glucose; CDP-4-dehydro-3,6-dideoxy-D-glucose; dTDP-4-amino-4,6-dideoxy-D-galactose; 3-Deoxy-D-manno-octulosonate 8-phosphate; N-Acetyl-alpha-D-glucosamine 1-phosphate; UDP-N-acetyl-2-amino-2-deoxy-D-glucuronate; UDP-2-acetamido-4-dehydro-2,6-dideoxyglucose; UDP-2-acetamido-4-amino-2,4,6-trideoxy-alpha-D-glucose; Sedoheptulose 7-phosphate; dTDP-4-acetamido-4,6-dideoxy-D-glucose; UDP-N-acetyl-D-mannosaminouronate; N-Acetylneuraminate 9-phosphate; ADP-D-glycero-beta-D-manno-heptose; ADP-L-glycero-beta-D-manno-heptose; dTDP-D-fucose; D-glycero-beta-D-manno-Heptose 7-phosphate; D-glycero-beta-D-manno-Heptose 1-phosphate; D-glycero-beta-D-manno-Heptose 1,7-bisphosphate; dTDP-4-oxo-6-deoxy-D-glucose; dTDP-3-oxo-6-deoxy-D-glucose; dTDP-3-amino-3,6-dideoxy-D-glucose; UDP-N-acetyl-D-galactosaminuronic acid; UDP-L-Ara4N; UDP-L-Ara4FN; UDP-L-Ara4O; Undecaprenyl phosphate alpha-L-Ara4FN; Undecaprenyl phosphate alpha-L-Ara4N; CDP-4-dehydro-3,6-dideoxy-D-glucose epimer; CDP-ascarylose; UDP-4-keto-rhamnose; UDP-2,3-diacetamido-2,3-dideoxy-alpha-D-glucuronate; UDP-2,3-diacetamido-2,3-dideoxy-alpha-D-mannuronate; UDP-2-acetamido-2,6-dideoxy-beta-L-arabino-hexos-4-ulose; D-glycero-alpha-D-manno-Heptose 7-phosphate; D-glycero-alpha-D-manno-Heptose 1,7-bisphosphate; D-glycero-alpha-D-manno-Heptose 1-phosphate; GDP-D-glycero-alpha-D-manno-heptose; dTDP-3-amino-3,6-dideoxy-alpha-D-galactopyranose; dTDP-3-dehydro-6-deoxy-alpha-D-galactopyranose; UDP-4-amino-4,6-dideoxy-N-acetyl-beta-L-altrosamine; UDP-2,4-bis(acetamido)-2,4,6-trideoxy-beta-L-altropyranose; 2,4-Bis(acetamido)-2,4,6-trideoxy-beta-L-altropyranose; Pseudaminic acid; CMP-pseudaminic acid; dTDP-3-acetamido-3,6-dideoxy-alpha-D-galactopyranose; UDP-N,N'-diacetylbacillosamine; UDP-2-acetamido-3-amino-2,3-dideoxy-alpha-D-glucuronate; UDP-2-acetamido-2-deoxy-alpha-D-ribo-hex-3-uluronate; dTDP-4-acetamido-4,6-dideoxy-alpha-D-galactose; N,N'-Diacetyllegionaminate; CMP-N,N'-diacetyllegionaminate; 2,4-Diacetamido-2,4,6-trideoxy-D-mannopyranose; GDP-4-dehydro-3,6-dideoxy-alpha-D-mannose; GDP-beta-L-colitose; GDP-4-amino-4,6-dideoxy-alpha-D-mannose; GDP-4-acetamido-4,6-dideoxy-alpha-D-mannose; dTDP-alpha-D-fucofuranose; UDP-2-acetamido-2,6-dideoxy-beta-L-talose; UDP-2-acetamido-2,6-dideoxy-beta-L-lyxo-4-hexulose; UDP-N-acetyl-beta-L-fucosamine; 3-Deoxy-D-glycero-D-galacto-non-2-ulopyranosonate; 3-Deoxy-D-glycero-D-galacto-non-2-ulopyranosonate 9-phosphate; CMP-3-deoxy-D-glycero-D-galacto-non-2-ulopyranosonate; UDP-2-acetamido-2-deoxy-alpha-D-galacturonamide; UDP-2,3-dideoxy-2-acetamido-3-acetamidino-alpha-D-mannuronic acid; UDP-2-acetamido-4-(D-alanylamino)-2,4,6-trideoxy-alpha-D-glucopyranose; UDP-2-acetamido-4-(D-alanylamino)-2,4,6-trideoxy-alpha-D-mannopyranose; 2-Acetamido-4-(D-alanylamino)-2,4,6-trideoxy-D-mannopyranose; 5-N-Acetyl-7-N-(D-alanyl)-legionaminic acid; CMP-5-N-acetyl-7-N-(D-alanyl)-legionaminic acid; UDP-2,4-diacetamido-2,4,6-trideoxy-beta-L-idose; UDP-2,4-diacetamido-2,4,6-trideoxy-beta-L-gulose; 2,4-Diacetamido-2,4,6-trideoxy-beta-L-gulose; 5,7-Diacetamido-3,5,7,9-tetradeoxy-L-glycero-D-galacto-non-2-ulosonic acid; CMP-5,7-diacetamido-3,5,7,9-tetradeoxy-L-glycero-D-galacto-non-2-ulosonic acid; dTDP-3-acetamido-3,6-dideoxy-alpha-D-glucose; UDP-2-acetamido-2,6-dideoxy-beta-L-mannose; UDP-2-acetamido-2,6-dideoxy-beta-L-glucose; UDP-2-acetamido-2,6-dideoxy-alpha-D-galactose; UDP-2-acetamido-2,6-dideoxy-alpha-D-glucose; UDP-2,6-dideoxy-2-acetamidino-beta-L-galactose; UDP-4-amino-4,6-dideoxy-N-acetyl-beta-L-idosamine; GDP-N-formyl-alpha-D-perosamine; UDP-2-acetamido-4-amino-2,4,6-trideoxy-D-galactose; UDP-2-acetamido-2-deoxy-L-altruronic acid; UDP-N-acetyl-alpha-D-xylosamine; UDP-yelosamine

Modules complete in this genome
* UDP-ManNAcA biosynthesis, UDP-GlcNAc => UDP-ManNAcA (M01014)

Related pathways
* Pentose phosphate pathway; Fructose and mannose metabolism; Amino sugar and nucleotide sugar metabolism
